One subsystem of EMBL GEMs Chroococcidiopsis thermalis PCC 7203, a genome-scale metabolic model of Chroococcidiopsis thermalis PCC 7203: 3 reactions and 3 genes.
The model file names no subsystems; reactions are grouped by the subsystem or pathway that their identifiers have in BiGG, VMH, KEGG or MetaCyc, so a group may be only a fragment of its pathway.

1. DCMP deaminase, EC 3.5.4.12
   DCMP + H+ + H2O <-> DUMP + Ammonium  (cytosol)
   Genes: WP_015153713.1

2. Nucleoside-triphosphatase (UTP), EC 3.6.1.5
   H2O + UTP -> H+ + Phosphate + UDP  (cytosol)
   Genes: WP_015153138.1

3. Pyruvate kinase(5), EC 2.7.1.40
   H+ + IDP + Phosphoenolpyruvate -> ITP + Pyruvate  (cytosol)
   Genes: WP_015155216.1

Genes: WP_015153713.1, WP_015153138.1, WP_015155216.1

Subsystem: Pyrimidine metabolism